DNA damage response > photoreactivation > class II photolyase (PHR1)
Spirodela polyrhiza, MapMan bin assignment (MapMan store resource 545)

Identifier: 14.9.2
Parent bin: DNA damage response > photoreactivation

Genes assigned to this bin (1):
- spipo1g0090400
